One subsystem of 1796606.3 (emmamglass/ProbioticsAndWomensHealth), a genome-scale metabolic model of Cupriavidus nantongensis: 17 reactions and 24 genes.
The model file names no subsystems; reactions are grouped by the subsystem or pathway that their identifiers have in BiGG, VMH, KEGG or MetaCyc, so a group may be only a fragment of its pathway.
The model names genes by KEGG entries, such as cti:RALTA_A1021. These are probably homologs, not this organism's own genes.

reaction | equation | compartment | EC | gene rule | PMID
(R)-2,3-Dihydroxy-3-methylbutanoate:NADP+ oxidoreductase | NADP + 2,3-Dihydroxy-isovalerate ⇌ NADPH + H+ + 2-Oxo-3-hydroxyisovalerate | cytosol | 1.1.1.86 | cti:RALTA_A1021 | -
(S)-2-Acetolactate methylmutase | (2S)-2-hydroxy-2-methyl-3-oxobutanoate ⇌ 2-Oxo-3-hydroxyisovalerate | cytosol | 1.1.1.86, 5.4.99.3 | cti:RALTA_A1021 | -
(R)-2,3-Dihydroxy-3-methylpentanoate:NADP+ oxidoreductase | 2,3-Dihydroxy-3-methylvalerate + NADP ⇌ NADPH + H+ + (R)-3-Hydroxy-3-methyl-2-oxopentanoate | cytosol | 1.1.1.86 | cti:RALTA_A1021 | -
(S)-2-Aceto-2-hydroxybutanoate:NADP+ oxidoreductase (isomerizing) | 2-Aceto-2-hydroxybutanoate ⇌ (R)-3-Hydroxy-3-methyl-2-oxopentanoate | cytosol | 1.1.1.86, 5.4.99.3 | cti:RALTA_A1021 | -
(S)-2-acetolactate pyruvate-lyase (carboxylating) | 2 Pyruvate + H+ → CO2 + (2S)-2-hydroxy-2-methyl-3-oxobutanoate | cytosol | 2.2.1.6, 4.1.3.18 | cti:RALTA_A1020 or rub:GBA63_11955 or cti:RALTA_B0384 or cnc:CNE_1c21360 or cti:RALTA_B0571 or cox:E0W60_15395 | -
(R)-2,3-Dihydroxy-3-methylbutanoate:NADP+ oxidoreductase (isomerizing) | (2S)-2-hydroxy-2-methyl-3-oxobutanoate + NADPH + H+ ⇌ (2R)-2,3-dihydroxy-3-methylbutanoate + NADP | cytosol | 1.1.1.86 | cti:RALTA_A1021 | -
(R)-2,3-Dihydroxy-3-methylbutanoate hydro-lyase | (2R)-2,3-dihydroxy-3-methylbutanoate → H2O + 3-Methyl-2-oxobutanoate | cytosol | 4.2.1.9 | cti:RALTA_A2461 or cti:RALTA_B0295 | -
2-Isopropylmalate Synthase | H2O + Acetyl-CoA + 3-Methyl-2-oxobutanoate → 2-Isopropylmalate + CoA + H+ | cytosol | 2.3.3.13, 4.1.3.12 | cbe:Cbei_2175 or cti:RALTA_B0072 or acel:acsn021_37080 or cti:RALTA_A1025 | -
Isopropylmalate Isomerase | 2-Isopropylmalate ⇌ 2-Isopropylmaleate + H2O | cytosol | 4.2.1.33 | cti:RALTA_B0856 or cox:E0W60_19700 or cti:RALTA_B0052 or cti:RALTA_A2119 or cti:RALTA_A0672 or cti:RALTA_A2120 or cti:RALTA_B0053 | -
Isopropylmalate Isomerase | 3-Isopropylmalate ⇌ H2O + 2-Isopropylmaleate | cytosol | 4.2.1.33 | cti:RALTA_B0856 or cox:E0W60_19700 or cti:RALTA_B0052 or cti:RALTA_A2119 or cti:RALTA_A0672 or cti:RALTA_A2120 or cti:RALTA_B0053 | -
Valine--Pyruvate Aminotransferase | L-Valine + Pyruvate ⇌ L-Alanine + 3-Methyl-2-oxobutanoate | cytosol | 2.6.1.66 | lhk:LHK_02491 or cti:RALTA_A1811 | -
(R)-2-Methylmalate Hydro-Lyase | D-Citramalate ⇌ H2O + Citraconate | cytosol | 4.2.1.35 | cti:RALTA_B0856 or cox:E0W60_19700 or cti:RALTA_B0052 or cti:RALTA_A2119 or cti:RALTA_A0672 or cti:RALTA_A2120 or cti:RALTA_B0053 | -
2-methylmaleate hydratase | Citraconate + H2O ⇌ D-erythro-3-Methylmalate | cytosol | - | cti:RALTA_B0856 or cox:E0W60_19700 or cti:RALTA_B0052 or cti:RALTA_A2119 or cti:RALTA_A0672 or cti:RALTA_A2120 or cti:RALTA_B0053 | -
(2R,3S)-3-methylmalate:NAD+ oxidoreductase | NAD + D-erythro-3-Methylmalate → NADH + CO2 + 2-Oxobutyrate | cytosol | 1.1.1.85 | cti:RALTA_A2118 or pig:EGT29_26755 | -
Acetolactate Synthase | Pyruvate + H+ + 2-Oxobutyrate ⇌ CO2 + 2-Aceto-2-hydroxybutanoate | cytosol | 2.2.1.6 | cti:RALTA_A1020 or rub:GBA63_11955 or cti:RALTA_B0384 or cnc:CNE_1c21360 or cti:RALTA_B0571 or cox:E0W60_15395 | -
Dihydroxy-Acid Dehydratase | 2,3-Dihydroxy-3-methylvalerate → H2O + 3MOP | cytosol | 4.2.1.9 | cti:RALTA_A2461 or cti:RALTA_B0295 | -
(2R,3S)-3-isopropylmalate:NAD+ oxidoreductase | NAD + 3-Isopropylmalate ⇌ 2-isopropyl-3-oxosuccinate + NADH + H+ | cytosol | 1.1.1.85 | cti:RALTA_A2118 or pig:EGT29_26755 | -

Genes: cbe:Cbei_2175, cti:RALTA_B0072, acel:acsn021_37080, cti:RALTA_A1025, cti:RALTA_A1021, cti:RALTA_A1020, rub:GBA63_11955, cti:RALTA_B0384, cnc:CNE_1c21360, cti:RALTA_B0571, cox:E0W60_15395, cti:RALTA_B0856, cox:E0W60_19700, cti:RALTA_B0052, cti:RALTA_A2119, cti:RALTA_A0672, cti:RALTA_A2120, cti:RALTA_B0053, lhk:LHK_02491, cti:RALTA_A1811, cti:RALTA_A2461, cti:RALTA_B0295, cti:RALTA_A2118, pig:EGT29_26755

Subsystem: Valine, leucine and isoleucine biosynthesis